A KEGG organism pathway
Organism: Pteropus vampyrus (large flying fox) (Eukaryotes > Animals > Mammals > Chiroptera)
Derived from the reference map by orthology, which does not show that the pathway is active here.

Interactions and regulation (reference wiring, genes placed by orthology)
* Key: -> activation, -| inhibition, => induced expression, =| repressed expression, --- binding, -+- dissociation, ..> indirect effect, -/- lost interaction, ... state change.
* [Protein]-N(epsilon)-(carboxymethyl)lysine/[Protein]-N(epsilon)-(carboxyethyl)lysine/[Protein]-pyrraline -> OLR1; AGER
* AGER -> Hydrogen peroxide/Superoxide (indirect effect)
* AGER -> the complex of RAC1 + NOX1/CYBB + 105299919 [CYBA] + NCF1 + NCF2 + NCF4/105310426 [NCF4] (indirect effect)
* the complex of RAC1 + NOX1/CYBB + 105299919 [CYBA] + NCF1 + NCF2 + NCF4/105310426 [NCF4] -> Hydrogen peroxide/Superoxide
* Hydrogen peroxide/Superoxide -> SRC (indirect effect)
* SRC -> RAC1; CDC42; HRAS/KRAS/NRAS
* SRC -> JAK2 (indirect effect)
* JAK2 -> STAT3 (phosphorylation)
* HRAS/KRAS/NRAS -> MAPK1/MAPK3; MAPK14/MAPK13/105308283 [P38]
* MAPK14/MAPK13/105308283 [P38] -> NFKB1/RELA (indirect effect)
* NFKB1/RELA =| NOS3; BCL2
* NFKB1/RELA -> SELE; SELP; ICAM1; VCAM1; 105291966 [CCL2]; CXCL8; MMP9/105297437 [MMP1]/105297467 [MMP3]; FAS; IL1B; IL6; TNF
* MAPK1/MAPK3 -> NFKB1/RELA (indirect effect)
* CDC42 -> MAP2K4/MAP2K7; MAP2K3/MAP2K6
* MAP2K3/MAP2K6 -> MAPK14/MAPK13/105308283 [P38] (phosphorylation)
* MAP2K4/MAP2K7 -> MAPK8/MAPK10/MAPK9 (phosphorylation)
* MAPK8/MAPK10/MAPK9 -> FOS/JUN (phosphorylation)
* FOS/JUN => 105291966 [CCL2]; ICAM1; CXCL8
* RAC1 -> MAP2K4/MAP2K7; MAP2K3/MAP2K6
* OLR1 -> ROCK2
* OLR1 --- ARHGEF1
* OLR1 -> MAPK8/MAPK10/MAPK9; PRKCA; the complex of RAC1 + NOX1/CYBB + 105299919 [CYBA] + NCF1 + NCF2 + NCF4/105310426 [NCF4] (indirect effect)
* ARHGEF1 -> 105297437 [MMP1]; RHOA
* 105297437 [MMP1] -> RHOA
* RHOA -> ROCK2
* ROCK2 -| NOS3 (phosphorylation)
* PRKCA -> POU2F1/POU2F2/POU2F3 (indirect effect)
* POU2F1/POU2F2/POU2F3 => OLR1; CD40; CD40LG
* POU2F1/POU2F2/POU2F3 =| 105306836 [CYP1A1]/105303444 [CYP2J]
* MAPK8/MAPK10/MAPK9 -| SOD2 (indirect effect)
* PIK3CD group (PIK3CD, PIK3CA, PIK3CB, PIK3R2, PIK3R1, 105297140 [PIK3R1_2_3]) -> Phosphatidylinositol-3,4,5-trisphosphate
* Phosphatidylinositol-3,4,5-trisphosphate -> AKT3/AKT1/105300159 [AKT]
* AKT3/AKT1/105300159 [AKT] -> BCL2L1; BCL2
* AKT3/AKT1/105300159 [AKT] -> NOS3 (phosphorylation)
* AKT3/AKT1/105300159 [AKT] -| BAX; BAD (phosphorylation)
* HSPD1 group (HSPD1, HSPA8, HSPA2, HSPA4, HSP90AB1, HSP90AA1, HSP90B1, 105305304 [HSPA1_6_8]) -> TLR2
* TLR2 -> the complex of MYD88 + TIRAP
* NCF1 -> Hydrogen peroxide/Superoxide (indirect effect)
* LBP --- CD14
* CD14 -> TLR4
* TLR4 -> the complex of MYD88 + TIRAP; TICAM2
* TICAM2 -> TICAM1
* TICAM1 -> the complex of TRAF3 + MIB1/MIB2
* the complex of TRAF3 + MIB1/MIB2 -> TANK
* TANK -> the complex of TBK1 + IKBKE
* the complex of TBK1 + IKBKE -> IRF7; IRF3 (phosphorylation)
* IRF7 => IFNB1 group (IFNB1, 105298437 [IFNA], 105309143 [IFNA], 105309144 [IFNA], 105309148 [IFNA])
* IRF3 => IFNB1 group
* LY96 --- TLR4
* MYD88 -> the complex of IRAK1/105310642 [IRAK1] + TRAF6 + IRAK4
* TRAF6 -> the complex of MAP3K7 + TAB1 + TAB2
* MAP3K7 -> CHUK/IKBKB/IKBKG; MAP2K3/MAP2K6; MAP2K4/MAP2K7 (phosphorylation)
* CHUK/IKBKB/IKBKG phosphorylates NFKBIA
* NFKB1/RELA => SELE; SELP; ICAM1; VCAM1; 105291966 [CCL2]; CXCL8; MMP9/105297437 [MMP1]/105297467 [MMP3]; FAS; IL1B; IL6; TNF
* CD36 --- LYN
* LYN -> PTK2; VAV3 group (VAV3, VAV1, VAV2, 105302942 [VAV])
* VAV3 group -> RAC1
* RAC1 -> the complex of NOX1/CYBB + 105299919 [CYBA] + NCF1 + NCF2 + NCF4/105310426 [NCF4]
* the complex of PPARG + RXRA/RXRB/RXRG => CD36; PPARG
* TLR2/TLR4/TLR6 -> the complex of MYD88 + TIRAP
* TLR2/TLR4/TLR6 -> MAPK1/MAPK3 (indirect effect)
* MAPK1/MAPK3 -> RAP1A/RAP1B (indirect effect)
* RAP1A/RAP1B -> RAC1
* OLR1 -> the complex of NOX1/CYBB + 105299919 [CYBA] + NCF1 + NCF2 + NCF4/105310426 [NCF4] (indirect effect)
* 105299919 [CYBA] -> Hydrogen peroxide/Superoxide
* Hydrogen peroxide/Superoxide -> NFKB1/RELA (indirect effect)
* NFKB1/RELA => CCL5; 105304981 [CCL3]/105305012 [CCL3]; 105292342 [CXCL1_2_3]; IL12A/IL12B; NLRP3; IL18; OLR1
* MYD88 -> the complex of IRAK1/105310642 [IRAK1] + TRAF6 + IRAK4
* Calcium cation -> CAMK2G group (CAMK2G, CAMK2A, CAMK2D, CAMK2B)
* CAMK2G group -> Hydrogen peroxide (indirect effect)
* TRAF6 -> the complex of MAP3K7 + TAB1 + TAB2
* the complex of MAP3K7 + TAB1 + TAB2 -> CHUK/IKBKB/IKBKG (phosphorylation)
* NFKBIA -+- NFKB1/RELA
* HSPA5 -| ATF6; EIF2AK3; ERN1
* ERN1 -> TRAF2
* TRAF2 -> MAP3K7; MAP3K5; XBP1
* MAP3K5 -> MAPK8/MAPK10/MAPK9 (phosphorylation)
* MAP3K7 -> NFKB1/RELA (indirect effect)
* EIF2AK3 -> EIF2S1
* EIF2S1 -> ATF4
* ATF4 => DDIT3
* DDIT3 => ERO1A
* ERO1A -> ITPR1 (indirect effect)
* NLRP3 --- PYCARD
* PYCARD --- CASP1
* CASP1 -> CASP1
* CASP1 -> IL1B; IL18
* TNFSF10 -> TNFRSF10B
* TNFRSF10B -> CASP8 (indirect effect)
* CASP8 -> BID; CASP6; CASP3; CASP7
* VLDLR -> PIK3CD group
* Phosphatidylinositol-3,4,5-trisphosphate -> PDPK1; PLCB2 group (PLCB2, PLCB3, PLCB4, PLCB1, PLCG1)
* PLCB2 group -> D-myo-Inositol 1,4,5-trisphosphate
* PDPK1 -> AKT3/AKT1/105300159 [AKT]
* AKT3/AKT1/105300159 [AKT] -| GSK3B (phosphorylation)
* GSK3B -| NFATC1/NFATC2/NFATC3 (phosphorylation)
* Calcium cation --- CALM1 group (CALM1, CALM2, CALM3, CALML6, CALML4, 105299180 [CALM])
* CALM1 group -> PPP3CB group (PPP3CB, PPP3CA, PPP3CC, PPP3R1, PPP3R2)
* PPP3CB group -> NFATC1/NFATC2/NFATC3 (dephosphorylation)
* TNF -> TNFRSF1A
* TNFRSF1A -> CASP8 (indirect effect)
* FASLG -> FAS
* FAS -> CASP8 (indirect effect)
* OLR1 -| BCL2 (indirect effect)
* OLR1 => BAX (indirect effect)
* BCL2 -| BAX
* 105293163 [CYC] -> CASP9
* 105293163 [CYC] --- APAF1
* CASP9 -> CASP6; CASP3; CASP7

Genes
* APAF1 (105288270): apoptotic protease-activating factor 1 [K02084]
* NCF4 (105288306): neutrophil cytosol factor 4 [K08012]
* HSP90AB1 (105288497): heat shock protein HSP 90-beta [K04079]
* PLCB2 (105288781): 1-phosphatidylinositol 4,5-bisphosphate phosphodiesterase beta-2 [K05858; EC 3.1.4.11]
* PPP3CB (105288852): serine/threonine-protein phosphatase 2B catalytic subunit beta isoform isoform X1 [K04348; EC 3.1.3.16]
* CAMK2G (105288866): calcium/calmodulin-dependent protein kinase type II subunit gamma isoform X2 [K04515; EC 2.7.11.17]
* MAPK8 (105288933): mitogen-activated protein kinase 8 isoform X1 [K04440; EC 2.7.11.24]
* MAPK1 (105289326): mitogen-activated protein kinase 1 isoform X2 [K04371; EC 2.7.11.24]
* TAB2 (105289440): TGF-beta-activated kinase 1 and MAP3K7-binding protein 2 isoform X1 [K04404]
* MAP3K5 (105289473): mitogen-activated protein kinase kinase kinase 5 [K04426; EC 2.7.11.25]
* MAPK10 (105289628): mitogen-activated protein kinase 10 [K04440; EC 2.7.11.24]
* APOB (105289818): LOW QUALITY PROTEIN: apolipoprotein B-100 [K14462]
* IL12B (105289903): interleukin-12 subunit beta [K05425]
* NFE2L2 (105290033): nuclear factor erythroid 2-related factor 2 isoform X1 [K05638]
* TRAF6 (105290063): TNF receptor-associated factor 6 [K03175; EC 2.3.2.27]
* CALM1 (105290127): calmodulin-1 [K02183]
* CDC42 (105290433): cell division control protein 42 homolog isoform X1 [K04393]
* TICAM2 (105290848): TIR domain-containing adapter molecule 2 [K05409]
* TANK (105291071): TRAF family member-associated NF-kappa-B activator isoform X1 [K12650]
* TP53 (105291226): cellular tumor antigen p53 isoform X1 [K04451]
* MAP2K4 (105291271): dual specificity mitogen-activated protein kinase kinase 4 isoform X4 [K04430; EC 2.7.12.2]
* LYN (105291403): tyrosine-protein kinase Lyn isoform X1 [K05854; EC 2.7.10.2]
* CASP7 (105291475): caspase-7 isoform X1 [K04397; EC 3.4.22.60]
* TLR2 (105291526): toll-like receptor 2 [K10159]
* 105291966: C-C motif chemokine 2 [K14624]
* MIB1 (105292278): E3 ubiquitin-protein ligase MIB1 isoform X1 [K10645; EC 2.3.2.27]
* CXCL8 (105292339): interleukin-8 [K10030]
* 105292342: C-X-C motif chemokine 1/2/3 [K05505]
* TLR4 (105292652): toll-like receptor 4 [K10160]
* BCL2 (105292717): apoptosis regulator Bcl-2 isoform X2 [K02161]
* CALM2 (105292913): calmodulin-2 isoform X1 [K02183]
* CASP6 (105292998): caspase-6 isoform X1 [K04396; EC 3.4.22.59]
* NFKB1 (105293029): nuclear factor NF-kappa-B p105 subunit isoform X1 [K02580]
* PPP3CA (105293031): serine/threonine-protein phosphatase 2B catalytic subunit alpha isoform isoform X1 [K04348; EC 3.1.3.16]
* FAS (105293104): tumor necrosis factor receptor superfamily member 6 isoform X5 [K04390]
* IL6 (105293152): interleukin-6 isoform X2 [K05405]
* 105293163: cytochrome c [K08738]
* HSPA4 (105293561): heat shock 70 kDa protein 4 [K09489]
* KRAS (105294059): GTPase KRas isoform X2 [K07827]
* CASP9 (105294412): caspase-9 [K04399; EC 3.4.22.62]
* RAC1 (105294623): LOW QUALITY PROTEIN: ras-related C3 botulinum toxin substrate 1 [K04392]
* CASP3 (105294710): caspase-3 [K02187; EC 3.4.22.56]
* HSPA5 (105294857): 78 kDa glucose-regulated protein [K09490; EC 5.6.1.10]
* NCF2 (105295040): neutrophil cytosol factor 2 [K08010]
* ITPR1 (105295171): inositol 1,4,5-trisphosphate receptor type 1 [K04958]
* ABCA1 (105295342): ATP-binding cassette sub-family A member 1 isoform X3 [K05641]
* ROCK2 (105295461): LOW QUALITY PROTEIN: rho-associated protein kinase 2 [K17388; EC 2.7.11.39]
* CD36 (105295518): platelet glycoprotein 4 [K06259]
* IL18 (105295631): interleukin-18 [K05482]
* MYD88 (105295639): myeloid differentiation primary response protein MyD88 [K04729]
* PPP3R1 (105295781): calcineurin subunit B type 1 [K06268]
* TLR6 (105295872): toll-like receptor 6 [K10169]
* OLR1 (105295896): oxidized low-density lipoprotein receptor 1 isoform X2 [K08763]
* TNFRSF1A (105295979): tumor necrosis factor receptor superfamily member 1A [K03158]
* NFATC2 (105296040): nuclear factor of activated T-cells, cytoplasmic 2 isoform X1 [K17332]
* PPP3R2 (105296266): calcineurin subunit B type 2 [K06268]
* LBP (105296491): LOW QUALITY PROTEIN: lipopolysaccharide-binding protein [K05399]
* SRC (105296513): proto-oncogene tyrosine-protein kinase Src [K05704; EC 2.7.10.2]
* PLCG1 (105296521): 1-phosphatidylinositol 4,5-bisphosphate phosphodiesterase gamma-1 [K01116; EC 3.1.4.11]
* PPP3CC (105296533): serine/threonine-protein phosphatase 2B catalytic subunit gamma isoform isoform X1 [K04348; EC 3.1.3.16]
* NRAS (105296550): GTPase NRas isoform X1 [K07828]
* PIK3R2 (105296605): phosphatidylinositol 3-kinase regulatory subunit beta [K02649]
* TNFRSF10B (105296657): tumor necrosis factor receptor superfamily member 10B [K04722]
* LY96 (105296700): lymphocyte antigen 96 [K05400]
* TIRAP (105296799): toll/interleukin-1 receptor domain-containing adapter protein [K05403]
* RAP1A (105296884): ras-related protein Rap-1A [K04353]
* MAP3K7 (105297002): mitogen-activated protein kinase kinase kinase 7 [K04427; EC 2.7.11.25]
* 105297140: phosphatidylinositol 3-kinase regulatory subunit gamma isoform X1 [K02649]
* BID (105297238): BH3-interacting domain death agonist isoform X2 [K04726]
* CALM3 (105297322): calmodulin-3 [K02183]
* 105297437: interstitial collagenase [K01388; EC 3.4.24.7]
* CASP1 (105297444): caspase-1 isoform X1 [K01370; EC 3.4.22.36]
* 105297467: LOW QUALITY PROTEIN: stromelysin-1 [K01394; EC 3.4.24.17]
* IRAK4 (105297485): interleukin-1 receptor-associated kinase 4 isoform X1 [K04733; EC 2.7.11.1]
* VCAM1 (105297551): vascular cell adhesion protein 1 [K06527]
* PRKCA (105297702): protein kinase C alpha type isoform X1 [K02677; EC 2.7.11.13]
* ERN1 (105297760): LOW QUALITY PROTEIN: serine/threonine-protein kinase/endoribonuclease IRE1 [K08852; EC 2.7.11.1, 3.1.26.-]
* PLCB3 (105297846): 1-phosphatidylinositol 4,5-bisphosphate phosphodiesterase beta-3 [K05858; EC 3.1.4.11]
* BAD (105297848): bcl2-associated agonist of cell death [K02158]
* RELA (105297999): transcription factor p65 [K04735]
* ATF4 (105298070): cyclic AMP-dependent transcription factor ATF-4 [K04374]
* TAB1 (105298074): TGF-beta-activated kinase 1 and MAP3K7-binding protein 1 [K04403]
* CASP8 (105298127): caspase-8 [K04398; EC 3.4.22.61]
* VAV3 (105298133): guanine nucleotide exchange factor VAV3 [K05730]
* HSPD1 (105298155): 60 kDa heat shock protein, mitochondrial [K04077; EC 5.6.1.7]
* CD40 (105298191): tumor necrosis factor receptor superfamily member 5 isoform X1 [K03160]
* MMP9 (105298192): matrix metalloproteinase-9 [K01403; EC 3.4.24.35]
* 105298437: interferon alpha [K05414]
* TRAF2 (105298613): TNF receptor-associated factor 2 [K03173; EC 2.3.2.27]
* AKT3 (105298702): RAC-gamma serine/threonine-protein kinase isoform X1 [K04456; EC 2.7.11.1]
* PLCB4 (105298737): 1-phosphatidylinositol 4,5-bisphosphate phosphodiesterase beta-4 isoform X1 [K05858; EC 3.1.4.11]
* MAP2K6 (105298936): dual specificity mitogen-activated protein kinase kinase 6 [K04433; EC 2.7.12.2]
* PPARG (105299024): peroxisome proliferator-activated receptor gamma isoform X1 [K08530]
* 105299180: calmodulin [K02183]
* FOS (105299213): proto-oncogene c-Fos [K04379]
* TRAF3 (105299274): TNF receptor-associated factor 3 isoform X1 [K03174]
* HSP90AA1 (105299280): heat shock protein HSP 90-alpha [K04079]
* PIK3R1 (105299371): phosphatidylinositol 3-kinase regulatory subunit alpha isoform X3 [K02649]
* CAMK2A (105299441): calcium/calmodulin-dependent protein kinase type II subunit alpha [K04515; EC 2.7.11.17]
* PLCB1 (105299444): 1-phosphatidylinositol 4,5-bisphosphate phosphodiesterase beta-1 [K05858; EC 3.1.4.11]
* NCF1 (105299667): neutrophil cytosol factor 1 isoform X1 [K08011]
* FASLG (105299797): tumor necrosis factor ligand superfamily member 6 [K04389]
* SELE (105299812): E-selectin [K06494]
* SELP (105299832): LOW QUALITY PROTEIN: P-selectin [K06496]
* 105299919: cytochrome b-245 light chain [K08009]
* MAPK9 (105299978): mitogen-activated protein kinase 9 isoform X1 [K04440; EC 2.7.11.24]
* 105300159: RAC-beta serine/threonine-protein kinase isoform X2 [K04456; EC 2.7.11.1]
* ABCG1 (105300580): ATP-binding cassette sub-family G member 1 [K05679]
* IKBKE (105300734): LOW QUALITY PROTEIN: inhibitor of nuclear factor kappa-B kinase subunit epsilon [K07211; EC 2.7.11.10]
* XBP1 (105300938): LOW QUALITY PROTEIN: X-box-binding protein 1 [K09027]
* RXRB (105300975): retinoic acid receptor RXR-beta isoform X1 [K08525]
* IKBKB (105301022): inhibitor of nuclear factor kappa-B kinase subunit beta [K07209; EC 2.7.11.10]
* MAPK14 (105301035): mitogen-activated protein kinase 14 isoform X1 [K04441; EC 2.7.11.24]
* MAPK13 (105301036): mitogen-activated protein kinase 13 [K04441; EC 2.7.11.24]
* TICAM1 (105301058): TIR domain-containing adapter molecule 1 [K05842]
* VAV1 (105301110): proto-oncogene vav [K05730]
* TBK1 (105301118): serine/threonine-protein kinase TBK1 isoform X1 [K05410; EC 2.7.11.10]
* GSK3B (105301304): glycogen synthase kinase-3 beta isoform X1 [K03083; EC 2.7.11.26]
* POU2F1 (105301512): POU domain, class 2, transcription factor 1 [K09364]
* IRF3 (105301733): interferon regulatory factor 3 [K05411]
* BAX (105301762): apoptosis regulator BAX isoform X1 [K02159]
* RAP1B (105302160): ras-related protein Rap-1b [K07836]
* EIF2AK3 (105302307): eukaryotic translation initiation factor 2-alpha kinase 3 isoform X1 [K08860; EC 2.7.11.1]
* RHOA (105302383): transforming protein RhoA [K04513]
* IRAK1 (105302526): interleukin-1 receptor-associated kinase 1 isoform X1 [K04730; EC 2.7.11.1]
* IKBKG (105302532): NF-kappa-B essential modulator [K07210]
* CAMK2D (105302767): calcium/calmodulin-dependent protein kinase type II subunit delta [K04515; EC 2.7.11.17]
* RXRA (105302941): retinoic acid receptor RXR-alpha [K08524]
* 105302942: guanine nucleotide exchange factor VAV [K05730]
* NFATC1 (105303020): nuclear factor of activated T-cells, cytoplasmic 1 [K04446]
* PDPK1 (105303144): 3-phosphoinositide-dependent protein kinase 1 [K06276; EC 2.7.11.1]
* NFKBIA (105303182): NF-kappa-B inhibitor alpha [K04734]
* VLDLR (105303187): very low-density lipoprotein receptor isoform X1 [K20053]
* JAK2 (105303192): tyrosine-protein kinase JAK2 [K04447; EC 2.7.10.2]
* ATF6 (105303424): cyclic AMP-dependent transcription factor ATF-6 alpha isoform X1 [K09054]
* JUN (105303436): transcription factor AP-1 [K04448]
* 105303444: cytochrome P450 2J2 [K07418; EC 1.14.14.1, 1.14.14.73, 1.14.14.74, 1.14.14.75]
* MIB2 (105303604): E3 ubiquitin-protein ligase MIB2 [K10645; EC 2.3.2.27]
* CALML6 (105303606): calmodulin-like protein 6 [K02183]
* NOS3 (105303769): nitric oxide synthase, endothelial [K13242; EC 1.14.13.39]
* AKT1 (105303899): RAC-alpha serine/threonine-protein kinase [K04456; EC 2.7.11.1]
* IL1B (105303982): interleukin-1 beta [K04519]
* MAP2K3 (105304165): dual specificity mitogen-activated protein kinase kinase 3 [K04432; EC 2.7.12.2]
* PYCARD (105304504): apoptosis-associated speck-like protein containing a CARD isoform X1 [K12799]
* MAPK3 (105304566): mitogen-activated protein kinase 3 isoform X1 [K04371; EC 2.7.11.24]
* CHUK (105304619): inhibitor of nuclear factor kappa-B kinase subunit alpha isoform X1 [K04467; EC 2.7.11.10]
* CCL5 (105304977): C-C motif chemokine 5 [K12499]
* 105304981: C-C motif chemokine 3 [K05408]
* 105305012: C-C motif chemokine 3 [K05408]
* AGER (105305278): advanced glycosylation end product-specific receptor isoform X9 [K19722]
* 105305304: heat shock 70 kDa protein 1-like [K03283]
* TNF (105305325): tumor necrosis factor [K03156]
* BCL2L1 (105305503): bcl-2-like protein 1 isoform X1 [K04570]
* ICAM1 (105305590): intercellular adhesion molecule 1 [K06490]
* LDLR (105305615): LOW QUALITY PROTEIN: low-density lipoprotein receptor [K12473]
* SOD2 (105305666): superoxide dismutase [Mn], mitochondrial [K04564; EC 1.15.1.1]
* TNFSF10 (105305707): tumor necrosis factor ligand superfamily member 10 [K04721]
* NFATC3 (105305747): nuclear factor of activated T-cells, cytoplasmic 3 isoform X1 [K17333]
* IL12A (105305876): interleukin-12 subunit alpha [K05406]
* HRAS (105305933): GTPase HRas isoform X1 [K02833]
* IRF7 (105305954): interferon regulatory factor 7 [K09447]
* STAT3 (105306294): signal transducer and activator of transcription 3 isoform X1 [K04692]
* 105306836: cytochrome P450 1A1-like [K07408; EC 1.14.14.1]
* CD14 (105306974): monocyte differentiation antigen CD14 [K04391]
* CD40LG (105307045): CD40 ligand [K03161]
* RXRG (105307139): retinoic acid receptor RXR-gamma [K08526]
* PIK3CD (105307215): phosphatidylinositol 4,5-bisphosphate 3-kinase catalytic subunit delta isoform isoform X1 [K00922; EC 2.7.1.153]
* ARHGEF1 (105307342): rho guanine nucleotide exchange factor 1 isoform X1 [K12330]
* POU2F2 (105307347): POU domain, class 2, transcription factor 2 isoform X4 [K09364]
* DDIT3 (105307377): DNA damage-inducible transcript 3 protein isoform X1 [K04452]
* HSPA8 (105307477): heat shock cognate 71 kDa protein [K03283]
* PIK3CA (105307575): phosphatidylinositol 4,5-bisphosphate 3-kinase catalytic subunit alpha isoform [K00922; EC 2.7.1.153]
* APOA1 (105307621): apolipoprotein A-I [K08757]
* APOA4 (105307627): apolipoprotein A-IV [K08760]
* MAP2K7 (105307700): dual specificity mitogen-activated protein kinase kinase 7 [K04431; EC 2.7.12.2]
* PTK2 (105307748): focal adhesion kinase 1 [K05725; EC 2.7.10.2]
* NOX1 (105308064): NADPH oxidase 1 isoform X2 [K08008]
* VAV2 (105308212): guanine nucleotide exchange factor VAV2 [K05730]
* EIF2S1 (105308244): eukaryotic translation initiation factor 2 subunit 1 [K03237]
* 105308283: mitogen-activated protein kinase 11 isoform X2 [K04441; EC 2.7.11.24]
* HSPA2 (105308488): heat shock-related 70 kDa protein 2 [K26598]
* CYBB (105308561): cytochrome b-245 heavy chain [K21421; EC 1.-.-.-]
* CAMK2B (105308762): calcium/calmodulin-dependent protein kinase type II subunit beta [K04515; EC 2.7.11.17]
* PIK3CB (105308956): phosphatidylinositol 4,5-bisphosphate 3-kinase catalytic subunit beta isoform isoform X2 [K00922; EC 2.7.1.153]
* IFNB1 (105309141): interferon beta [K05415]
* 105309143: interferon alpha [K05414]
* 105309144: interferon alpha [K05414]
* 105309148: interferon alpha [K05414]
* ERO1A (105309297): ERO1-like protein alpha isoform X1 [K10950; EC 1.8.4.-]
* NLRP3 (105309343): NACHT, LRR and PYD domains-containing protein 3 [K12800]
* POU2F3 (105309514): POU domain, class 2, transcription factor 3 [K09364]
* CALML4 (105309689): LOW QUALITY PROTEIN: calmodulin-like protein 4 [K02183]
* 105310426: neutrophil cytosol factor 4-like [K08012]
* 105310642: interleukin-1 receptor-associated kinase 1-like [K04730; EC 2.7.11.1]
* HSP90B1 (105310743): endoplasmin [K09487]

Compounds on the reference map, across all species
Hydrogen peroxide; Calcium cation; Cholesterol; Lipopolysaccharide; Triacylglycerol; Superoxide; Phospholipid; D-myo-Inositol 1,4,5-trisphosphate; Cholesterol ester; Phosphatidylinositol-3,4,5-trisphosphate; [Protein]-N(epsilon)-(carboxymethyl)lysine; [Protein]-N(epsilon)-(carboxyethyl)lysine; [Protein]-pyrraline; [Protein]-pentosidine

Name of this pathway: Lipid and atherosclerosis - Pteropus vampyrus (large flying fox)
KEGG pathway pvp05417
Class: Human Diseases > Cardiovascular disease

Atherosclerosis is a chronic inflammatory disease marked by a narrowing of the arteries from lipid-rich plaques present within the walls of arterial blood vessels. It represents the root cause of the majority of cardiovascular diseases (CVDs) and their complications, including conditions such as coronary artery disease, myocardial infarction and stroke.  An elevated level of low density lipoprotein (LDL) cholesterol constitutes a major risk factor for genesis of atherosclerosis. LDL can accumulate within the blood vessel wall and undergo modification by oxidation. Oxidized LDL (oxLDL) leads to endothelial dysfunction leading to expression of adhesion molecules and recruitment of monocyte in subendothelial space. The monocytes proliferate, differentiate into macrophages, and take up the lipoproteins, forming cholesterol-engorged "foam cells." With the time, the foam cells die, leaving a 'necrotic core' of crystalline cholesterol and cell debris. Smooth muscle cells proliferate and migrate into the region, laying down a protective cap over the lesion. Lectin-like oxidized low-density lipoprotein receptor-1 (LOX-1), which mediates the recognition and internalization of oxLDL, is involved in all of these events critical in the pathogenesis of atherosclerosis.

Diseases
* Atherosclerosis (H02505)

Related pathways
* Calcium signaling pathway; p53 signaling pathway; Protein processing in endoplasmic reticulum; PI3K-Akt signaling pathway; Apoptosis; Toll-like receptor signaling pathway; NOD-like receptor signaling pathway; TNF signaling pathway; Leukocyte transendothelial migration; Fat digestion and absorption; Cholesterol metabolism; Fluid shear stress and atherosclerosis
